Organism: Pararobbsia silviterrae. Proteins placed by automatic annotation (unreviewed entries).

Member: methylisocitrate lyase (EC 4.1.3.30). Genes: prpB (D7S86_17105, A0A494Y0P4)
  (2S,3R)-3-hydroxybutane-1,2,3-tricarboxylate = pyruvate + succinate [RHEA:16809]

Pathway: propanoate degradation (organic acid metabolism) in Pararobbsia silviterrae.
